Tyrosine metabolism in Nocardia mexicana NBRC 108244
Subsystem of EMBL GEMs Nocardia mexicana NBRC 108244, a genome-scale metabolic model of Nocardia mexicana NBRC 108244. It holds 6 reactions and 7 genes.
The model file names no subsystems; reactions are grouped by the subsystem or pathway that their identifiers have in BiGG, VMH, KEGG or MetaCyc, so a group may be only a fragment of its pathway.

1. 4 Hydroxyphenylpyruvateoxygen oxidoreductase (34HPPOR), EC 1.13.11.27
   3-(4-Hydroxyphenyl)pyruvate + O2 → CO2 + Homogentisate  (cytosol)
   Genes: WP_084519231.1

2. Homogentisateoxygen 1 2 oxidoreductase  decyclizing (HGNTOR), EC 1.13.11.5
   O2 + Homogentisate → H+ + 4 Maleylacetoacetate  (cytosol)
   Genes: WP_068030334.1

3. Maleylacetoacetate isomerase (MACACI), EC 5.2.1.2
   4 Maleylacetoacetate → 4 Fumarylacetoacetate  (cytosol)

4. Fumarylacetoacetase (FUMAC), EC 3.7.1.2
   H2O + 4 Fumarylacetoacetate → Acetoacetate + Fumarate + H+  (cytosol)
   Genes: WP_068030403.1

5. 2-hydroxyhepta-2,4-diene-1,7-dioate isomerase (HHDDI)
   2-Hydroxyhepta-2-4-dienedioate ⇌ 2-Oxohept-3-ene-1,7-dioate  (cytosol)
   Genes: WP_068013782.1 or WP_068014306.1

6. 2-oxo-hept-3-ene-1,7-dioate hydratase (OHEDH), EC 4.2.1.-
   H2O + 2-Oxohept-3-ene-1,7-dioate → 2,4-Dihydroxyhept-2-enedioate  (cytosol)
   Genes: WP_068015628.1 or WP_068022451.1